One subsystem of 9823 (GEMsforTrophicLevels), a genome-scale metabolic model of Sus scrofa: 38 reactions and 22 genes.

reaction | equation | compartment | EC | gene rule | PMID
Lactosylceramide 1, 3-N-Acetyl-Beta-D-Glucosaminyltransferase | LacCer pool + UDP-N-acetylglucosamine → H+ + lc3Cer + UDP | cytosol | 2.4.1.206 | B3GNT5 | -
Glucosaminylgalactosylglucosylceramide Beta-Galactosyltransferase | lc3Cer + UDP-galactose → H+ + lc4Cer + UDP | cytosol | 2.4.1.86 | B3GALT2 or B3GALT1 or B3GALT5 | -
HMR_0861 | CMP-N-acetylneuraminate + lc4Cer → 3-isoLM1 + CMP | cytosol | 2.4.99.6 | ST3GAL4 or ST3GAL3 | -
Galactoside 2-Alpha-L-Fucosyltransferase | GDP-L-fucose + lc4Cer → GDP + H+ + IV2Fuc-Lc4Cer | cytosol | 2.4.1.69 | FUT2 or FUT1 | -
HMR_0865 | lc4Cer + UDP-galactose → G00038 + H+ + UDP | cytosol | 2.4.1.87 | GBGT1 | -
HMR_0866 | G00038 + GDP-L-fucose → GDP + H+ + type I B glycolipid | cytosol | 2.4.1.69 | FUT2 or FUT1 | -
HMR 0875 | lc3Cer + UDP-galactose → H+ + paragloboside + UDP | cytosol | 2.4.1.- | B4GALT3 or ENSSSCG00000011903 or B4GALT2 or B4GALT1 | -
Neolactotetraosylceramide Alpha-2, 3-Sialyltransferase | CMP-N-acetylneuraminate + paragloboside → CMP + H+ + sialyl-3-paragloboside | cytosol | 2.4.99.10 | ST3GAL6 | -
Alpha-N-Acetylneuraminate Alpha-2, 8-Sialyltransferase | CMP-N-acetylneuraminate + sialyl-3-paragloboside → 3,8-LD1 + CMP + H+ | cytosol | 2.4.99.8 | ST8SIA1 | -
4-Galactosyl-N-Acetylglucosaminide 3-Alpha-L-Fucosyltransferase | GDP-L-fucose + sialyl-3-paragloboside → GDP + H+ + IV3NeuAc,III3Fuc-nLc4Cer | cytosol | 2.4.1.152, 2.4.1.- | FUT9 or FUT7 | -
HMR_0879 | paragloboside + UDP-galactose → H+ + nLc5Cer(G00051) + UDP | cytosol | 2.4.1.87 | GBGT1 | -
HMR_0880 | GDP-L-fucose + nLc5Cer(G00051) → GDP + H+ + type II B antigen | cytosol | 2.4.1.69 | FUT2 or FUT1 | -
HMR_0883 | GDP-L-fucose + paragloboside → GDP + H+ + IV2Fuc-nLc4Cer | cytosol | 2.4.1.69 | FUT2 or FUT1 | -
HMR_0882 | GDP-L-fucose + IV2Fuc-nLc4Cer → GDP + H+ + III3,IV2Fuc-nLc4Cer | cytosol | 2.4.1.152, 2.4.1.- | FUT9 or FUT7 | -
HMR_0888 | GDP-L-fucose + paragloboside → GDP + H+ + III3Fuc-nLc4Cer | cytosol | 2.4.1.152, 2.4.1.65, 2.4.1.- | FUT9 | -
N-Acetyllactosaminide Beta-1, 3-N-Acetylglucosaminyltransferase | paragloboside + UDP-N-acetylglucosamine → H+ + nLc5Cer + UDP | cytosol | 2.4.1.149, 2.4.1.- | B3GNT2 or B3GNT4 or B4GAT1 or B3GNT3 | -
HMR 0890 | nLc5Cer + UDP-galactose → H+ + nLc6Cer + UDP | cytosol | 2.4.1.- | B4GALT3 or ENSSSCG00000011903 or B4GALT2 or B4GALT1 | -
HMR_0891 | nLc6Cer + UDP-N-acetylglucosamine → H+ + nLc7Cer + UDP | cytosol | 2.4.1.149, 2.4.1.- | B3GNT2 or B3GNT4 or B4GAT1 or B3GNT3 | -
HMR_0892 | nLc7Cer + UDP-galactose → H+ + nLc8Cer + UDP | cytosol | 2.4.1.- | B3GNT3 | -
HMR_0893 | GDP-L-fucose + nLc8Cer → G00084 + GDP + H+ | cytosol | 2.4.1.152, 2.4.1.65, 2.4.1.- | FUT9 | -
HMR_0894 | G00084 + GDP-L-fucose → G00085 + GDP + H+ | cytosol | 2.4.1.152, 2.4.1.65, 2.4.1.- | FUT9 | -
HMR_0895 | G00085 + GDP-L-fucose → G00086 + GDP + H+ | cytosol | 2.4.1.152, 2.4.1.65, 2.4.1.- | FUT9 | -
HMR_0896 | GDP-L-fucose + nLc6Cer → GDP + H+ + V3Fuc-nLc6Cer | cytosol | 2.4.1.152, 2.4.1.65, 2.4.1.- | FUT9 | -
HMR_0897 | GDP-L-fucose + V3Fuc-nLc6Cer → GDP + H+ + V3Fuc,III3Fuc-nLc6Cer | cytosol | 2.4.1.152, 2.4.1.65, 2.4.1.- | FUT9 | -
HMR_0898 | GDP-L-fucose + nLc6Cer → GDP + H+ + VI2Fuc-nLc6 | cytosol | 2.4.1.69 | FUT2 or FUT1 | -
HMR_0899 | GDP-L-fucose + VI2Fuc-nLc6 → G00081 + GDP + H+ | cytosol | 2.4.1.152, 2.4.1.65, 2.4.1.- | FUT9 | -
HMR_0900 | G00081 + GDP-L-fucose → G00082 + GDP + H+ | cytosol | 2.4.1.152, 2.4.1.65, 2.4.1.- | FUT9 | -
HMR 0906 | nLc6Cer + UDP-N-acetylglucosamine → G00077 + H+ + UDP | cytosol | 2.4.1.150 | LOC100152566 | -
HMR 0907 | G00077 + UDP-galactose → H+ + iso-nLc8Cer + UDP | cytosol | 2.4.1.- | - | -
Galactoside 2-Alpha-L-Fucosyltransferase | GDP-L-fucose + iso-nLc8Cer → GDP + H+ + monofucosyllactoisooctaosylceramide | cytosol | 2.4.1.69 | FUT2 or FUT1 | -
Galactoside 2-Alpha-L-Fucosyltransferase | GDP-L-fucose + monofucosyllactoisooctaosylceramide → G00079 + GDP + H+ | cytosol | 2.4.1.69 | FUT2 or FUT1 | -
HMR 0910 | CMP-N-acetylneuraminate + nLc6Cer → CMP + H+ + VI3NeuAc-nLc6Cer | cytosol | 2.4.99.10 | ST3GAL6 | -
4-Galactosyl-N-Acetylglucosaminide 3-Alpha-L-Fucosyltransferase | GDP-L-fucose + nLc6Cer → GDP + H+ + III3Fuc-nLc6Cer | cytosol | 2.4.1.152, 2.4.1.65, 2.4.1.- | FUT9 | -
HMR_0885 | type II A antigen + UDP-galactose → G00057 + H+ + UDP | cytosol | 2.4.1.- | - | -
HMR_0886 | G00057 + GDP-L-fucose → GDP + H+ + type III H glycolipid | cytosol | 2.4.1.69 | FUT2 or FUT1 | -
HMR_0903 | G00072 + UDP-galactose → G00073 + H+ + UDP | cytosol | 2.4.1.- | - | -
HMR_0904 | G00073 + GDP-L-fucose → G00074 + GDP + H+ | cytosol | 2.4.1.69 | FUT2 or FUT1 | -
UDP-Alpha-D-Galactose:Sphingosine 1-Beta-Galactosyltransferase | sphingosine + UDP-galactose ⇌ H+ + psychosine + UDP | cytosol | 2.4.1.23 | - | -

Subsystem: Glycosphingolipid biosynthesis-lacto and neolacto series